Galactose metabolism - Paenibacillus woosongensis
KEGG pathway pwn00052
Organism: Paenibacillus woosongensis (Prokaryotes > Bacteria > Bacilli > Paenibacillus)
Projected from a reference pathway through KEGG orthologs, so not all of it need apply to this organism.
Class: Metabolism > Carbohydrate metabolism

Galactose degradation, Leloir pathway, galactose => alpha-D-glucose-1P (module M00632, complete in this genome):
Step 1: D-Galactose <=> alpha-D-Galactose (R10619, EC 5.1.3.3). Catalysed by aldose 1-epimerase: QNH46_10475, QNH46_19955.
Step 2: alpha-D-Galactose => alpha-D-Galactose 1-phosphate. ATP + alpha-D-Galactose <=> ADP + alpha-D-Galactose 1-phosphate (R01092, EC 2.7.1.6). Catalysed by galactokinase: QNH46_17735, QNH46_17940.
Step 3: alpha-D-Galactose 1-phosphate + UDP-glucose <=> UDP-alpha-D-galactose + D-Glucose 1-phosphate. UDP-glucose + alpha-D-Galactose 1-phosphate <=> D-Glucose 1-phosphate + UDP-alpha-D-galactose (R00955, EC 2.7.7.12). Catalysed by UDPglucose--hexose-1-phosphate uridylyltransferase: QNH46_17930.
Step 4: UDP-alpha-D-galactose <=> UDP-glucose. UDP-glucose <=> UDP-alpha-D-galactose (R00291, EC 5.1.3.2). Catalysed by UDP-glucose 4-epimerase: galE (QNH46_17935).

Further reactions:
* UDP-alpha-D-galactose <=> UDP-alpha-D-galactofuranose (R00505, EC 5.4.99.9). Catalysed by UDP-galactopyranose mutase: glf (QNH46_05385).
* D-Tagatose 6-phosphate <=> D-Tagatose 1,6-bisphosphate. D-Tagatose 6-phosphate + ATP <=> D-Tagatose 1,6-bisphosphate + ADP (R03236, EC 2.7.1.11). Catalysed by 6-phosphofructokinase 1: pfkA (QNH46_09530).
* D-Tagatose 6-phosphate <=> D-Tagatose 1,6-bisphosphate. CTP + D-Tagatose 6-phosphate <=> CDP + D-Tagatose 1,6-bisphosphate (R03237, EC 2.7.1.11). Catalysed by 6-phosphofructokinase 1: pfkA.
* D-Tagatose 6-phosphate <=> D-Tagatose 1,6-bisphosphate. UTP + D-Tagatose 6-phosphate <=> UDP + D-Tagatose 1,6-bisphosphate (R03238, EC 2.7.1.11). Catalysed by 6-phosphofructokinase 1: pfkA.
* D-Tagatose 6-phosphate <=> D-Tagatose 1,6-bisphosphate. ITP + D-Tagatose 6-phosphate <=> IDP + D-Tagatose 1,6-bisphosphate (R03239, EC 2.7.1.11). Catalysed by 6-phosphofructokinase 1: pfkA.
* Lactose => alpha-D-Glucose + D-Galactose. Lactose + H2O <=> alpha-D-Glucose + D-Galactose (R01678, EC 3.2.1.23). Catalysed by beta-galactosidase: QNH46_06570, QNH46_12250.
* alpha-D-Glucose <=> alpha-D-Glucose 6-phosphate. ATP + alpha-D-Glucose <=> ADP + alpha-D-Glucose 6-phosphate (R01786, EC 2.7.1.2). Catalysed by glucokinase: QNH46_00880, QNH46_15845.
* Galactan => D-Galactose. Galactan + H2O <=> D-Galactose + Galactan (R01105, EC 3.2.1.23). Catalysed by beta-galactosidase: QNH46_06570, QNH46_12250; beta-galactosidase: QNH46_06005, QNH46_16940, QNH46_17745, QNH46_19560.
* alpha-D-Galactosyl-(1->3)-1D-myo-inositol <=> D-Galactose + myo-Inositol. alpha-D-Galactosyl-(1->3)-1D-myo-inositol + H2O <=> myo-Inositol + D-Galactose (R01194, EC 3.2.1.22). Catalysed by alpha-galactosidase: QNH46_02150; alpha-galactosidase: QNH46_10430, QNH46_23050.
* Raffinose => Sucrose. Raffinose + H2O <=> D-Galactose + Sucrose (R01103, EC 3.2.1.22). Catalysed by alpha-galactosidase: QNH46_02150; alpha-galactosidase: QNH46_10430, QNH46_23050.
* Sucrose => D-Glucose + D-Fructose. Sucrose + H2O <=> D-Fructose + D-Glucose (R00801, EC 3.2.1.10, 3.2.1.26). Catalysed by oligo-1,6-glucosidase: QNH46_11680; beta-fructofuranosidase: QNH46_01355, QNH46_02020, QNH46_12665, QNH46_17515, QNH46_17555.
* Raffinose => Melibiose. Raffinose + H2O <=> Melibiose + D-Fructose (R02410, EC 3.2.1.26). Catalysed by beta-fructofuranosidase: QNH46_01355, QNH46_02020, QNH46_12665, QNH46_17515, QNH46_17555.
* Melibiose => D-Galactose + D-Glucose. Melibiose + H2O <=> D-Galactose + D-Glucose (R01101, EC 3.2.1.22). Catalysed by alpha-galactosidase: QNH46_02150; alpha-galactosidase: QNH46_10430, QNH46_23050.
* Stachyose => D-Galactose + Raffinose. Stachyose + H2O <=> Raffinose + D-Galactose (R03634, EC 3.2.1.22). Catalysed by alpha-galactosidase: QNH46_02150; alpha-galactosidase: QNH46_10430, QNH46_23050.
* Stachyose => D-Gal alpha 1->6D-Gal alpha 1->6D-Glucose. Stachyose + H2O <=> D-Gal alpha 1->6D-Gal alpha 1->6D-Glucose + D-Fructose (R03635, EC 3.2.1.26). Catalysed by beta-fructofuranosidase: QNH46_01355, QNH46_02020, QNH46_12665, QNH46_17515, QNH46_17555.
* D-Gal alpha 1->6D-Gal alpha 1->6D-Glucose => Melibiose + D-Galactose. D-Gal alpha 1->6D-Gal alpha 1->6D-Glucose + H2O <=> D-Galactose + Melibiose (R05549, EC 3.2.1.22). Catalysed by alpha-galactosidase: QNH46_02150; alpha-galactosidase: QNH46_10430, QNH46_23050.
* D-Glucose 1-phosphate <=> UDP-glucose. UTP + D-Glucose 1-phosphate <=> Diphosphate + UDP-glucose (R00289, EC 2.7.7.9). Catalysed by UTP--glucose-1-phosphate uridylyltransferase: galU (QNH46_04720), galU (QNH46_21875).
* D-Glucose 1-phosphate <=> alpha-D-Glucose 6-phosphate (R00959, EC 5.4.2.2). Catalysed by phosphoglucomutase: QNH46_22310.
* 3-beta-D-Galactosyl-sn-glycerol <=> Glycerol + D-Galactose. 3-beta-D-Galactosyl-sn-glycerol + H2O <=> D-Galactose + Glycerol (R01104, EC 3.2.1.22). Catalysed by alpha-galactosidase: QNH46_02150; alpha-galactosidase: QNH46_10430, QNH46_23050.
* Epimelibiose <=> D-Mannose + D-Galactose. Epimelibiose + H2O <=> D-Mannose + D-Galactose (R01329, EC 3.2.1.22). Catalysed by alpha-galactosidase: QNH46_02150; alpha-galactosidase: QNH46_10430, QNH46_23050.
* Melibiitol <=> D-Sorbitol + D-Galactose. Melibiitol + H2O <=> D-Sorbitol + D-Galactose (R02926, EC 3.2.1.22). Catalysed by alpha-galactosidase: QNH46_02150; alpha-galactosidase: QNH46_10430, QNH46_23050.

Modules complete in this genome:
* Galactose degradation, Leloir pathway, galactose => alpha-D-glucose-1P (M00632)
* UDP-Gal biosynthesis, Gal => UDP-Gal (M00554)
* UDP-Galf biosynthesis, UDP-Glc => UDP-Galf (M01004)
